Purine salvage in Ignavibacterium album JCM 16511

Genome GCF_000258405.1 (Other_Bacteria); 3 of 5 orthologous groups present.

- XapA, Purine nucleoside phosphorylase (COG0005; EC 2.4.2.1): IALB_RS02300 (WP_014559341.1, 273 aa), IALB_RS04165 (WP_014559704.1, 275 aa)
- Apt, Adenine/guanine phosphoribosyltransferases (COG0503; EC 2.4.2.7): IALB_RS07290 (WP_014560336.1, 174 aa)
- HptA, Hypoxanthine-guanine phosphoribosyltransferase (COG0634; EC 2.4.2.8): IALB_RS00335 (WP_014558942.1, 671 aa), IALB_RS11935 (WP_014561249.1, 183 aa)
Not found in this genome: DeoD (COG0813), Hpt1 (COG2236)
